Carbohydrate-active enzymes of one genome, by CAZy family (locus or protein name [GenBank protein]).
Glycoside Hydrolases (GH) in 45 proteins; GlycosylTransferases (GT) in 39 proteins; Carbohydrate Esterases (CE) in 6 proteins; Carbohydrate-Binding Modules (CBM) in 8 proteins

GH1 (3): A0259_00070 [AMR21154.1]; A0259_18070 [AMR25399.1]; A0259_17175 [AMR25394.1]
GH2 (3): A0259_12110 [AMR23323.1]; A0259_19125 (EbgA) [AMR24613.1]; A0259_05390 (LacZ) [AMR22105.1]
GH3 (2): A0259_14470 [AMR23753.1]; A0259_09675 [AMR22878.1]
GH4 (3): A0259_12725 [AMR23432.1]; A0259_22395 [AMR25220.1]; A0259_02225 [AMR21531.1]
GH8 (1): A0259_21440 [AMR25042.1]
GH13 (3): A0259_02845 [AMR21646.1]; A0259_21680 (MalS) [AMR25085.1]; A0259_10670 [AMR23057.1]
GH23 (4): A0259_18380 (MltC) [AMR24476.1]; A0259_16515 [AMR24138.1]; A0259_10025 (EmtA) [AMR22940.1]; A0259_03760 [AMR25280.1]
GH24 (2): A0259_10940 [AMR23104.1]; A0259_06460 [AMR22305.1]
GH25 (1): A0259_14330 [AMR23726.1]
GH31 (3): A0259_22150 [AMR25176.1]; A0259_22185 [AMR25182.1]; A0259_00945 [AMR21304.1]
GH37 (2): A0259_21375 (TreF) [AMR25032.1]; A0259_10045 (TreA) [AMR22944.1]
GH38 (1): A0259_07365 [AMR22465.1]
GH63 (1): A0259_19145 [AMR24617.1]
GH65 (1): A0259_10705 [AMR23064.1]
GH73 (2): A0259_21675 [AMR25084.1]; A0259_09545 (FlgJ) [AMR22853.1]
GH77 (1): A0259_20840 (MalQ) [AMR24929.1]
GH102 (1): A0259_17670 (MltA) [AMR24345.1]
GH103 (1): A0259_17100 [AMR24237.1]
GH104 (1): A0259_07670 [AMR22510.1]
GH127 (1): A0259_21760 [AMR25101.1]
GH186 (2): A0259_09380 (MdoG) [AMR22821.1]; A0259_11150 (MdoD) [AMR23144.1]
GHnc (1): A0259_09625 [AMR22868.1]
GT2 (9): A0259_15090 [AMR23871.1]; A0259_14130 [AMR23687.1]; A0259_21450 (BcsA) [AMR25044.1]; A0259_09250 [AMR22799.1]; A0259_14110 [AMR23683.1]; A0259_21980 [AMR25144.1]; A0259_09385 [AMR25326.1]; A0259_21945 [AMR25137.1]; A0259_13985 (fragment) [AMR23658.1]
GT4 (5): A0259_13990 [AMR23659.1]; A0259_14055 [AMR23672.1]; A0259_14120 [AMR23685.1]; A0259_14085 [AMR23678.1]; A0259_22020 [AMR25150.1]
GT5 (1): A0259_20910 (GlgA) [AMR24943.1]
GT8 (2): A0259_22010 [AMR25148.1]; A0259_21985 [AMR25145.1]
GT9 (3): A0259_22025 [AMR25151.1]; A0259_21970 [AMR25142.1]; A0259_21965 [AMR25141.1]
GT19 (1): A0259_04755 (LpxB) [AMR21992.1]
GT20 (1): A0259_13595 [AMR23596.1]
GT26 (1): A0259_00430 [AMR21217.1]
GT28 (1): A0259_04285 (MurG) [AMR21901.1]
GT30 (1): A0259_22030 [AMR25152.1]
GT35 (2): A0259_20845 [AMR24930.1]; A0259_20905 [AMR24942.1]
GT51 (4): A0259_04585 (MrcB) [AMR21959.1]; A0259_16310 [AMR24098.1]; A0259_19790 (MtgA) [AMR24735.1]; A0259_20735 (MrcA) [AMR24909.1]
GT56 (1): A0259_00420 [AMR21215.1]
GT83 (1): A0259_15105 (ArnT) [AMR23874.1]
GT107+GT107 (1): A0259_18450 [AMR24488.1]
GT119 (2): A0259_06860 [AMR22379.1]; A0259_04280 [AMR21900.1]
GT120 (1): A0259_00425 [AMR21216.1]
GT121 (1): A0259_21975 [AMR25143.1]
GT135 (1): A0259_13995 [AMR23660.1]
CE4+GH153 (1): A0259_09255 (PgaB) [AMR22800.1]
CE8 (1): A0259_07520 [AMR22484.1]
CE9 (2): A0259_19420 [AMR24666.1]; A0259_07055 (NagA) [AMR22408.1]
CE11 (1): A0259_04315 (LpxC) [AMR21907.1]
CEnc (1): A0259_03225 [AMR25275.1]
CBM5+CBM5+CBM5+GH18 (1): A0259_20430 [AMR24851.1]
CBM34+GH13 (1): A0259_05655 [AMR22153.1]
CBM48+GH13 (2): A0259_20925 [AMR24946.1]; A0259_20920 [AMR24945.1]
CBM50 (4): A0259_17885 [AMR24382.1]; A0259_13405 [AMR23559.1]; A0259_16920 [AMR24207.1]; A0259_17310 (NlpD) [AMR24274.1]

This is Shigella sp. PAMC 28760.